Organism: Zoysia japonica ssp. nagirizaki
Source: MapMan bin assignment (PLAZA 5.0)

Genes assigned to this bin (1):
- Zjn_sc00037.1.g00880.1.sm.mkhc

MapMan bin: Protein modification > phosphorylation > TKL protein kinase superfamily > protein kinase (PERK-related)
Identifier: 18.4.1.32
Parent bin: Protein modification > phosphorylation > TKL protein kinase superfamily
